Phytic acid biosynthesis

Organism: Saccharum spontaneum
Source: Plant Reactome R-SSP-9640027; GO: myo-inositol hexakisphosphate biosynthetic process (GO:0010264)

Inferred computationally, by protein orthology, from the curated rice pathway; names of forms and residue numbers follow that pathway's proteins.

Parent pathway: Secondary metabolism
Sub-pathways:
- Phytic acid biosynthesis (lipid-independent)

Genes (sub-pathways included) (21): Sspon.01G0005150-1A, Sspon.01G0005150-1P, Sspon.01G0005150-3D, Sspon.01G0015220-3D, Sspon.01G0015680-1A, Sspon.01G0015680-2B, Sspon.01G0015680-3C, Sspon.01G0015680-4D, Sspon.01G0022670-1A, Sspon.01G0022670-2B, Sspon.01G0022670-3C, Sspon.01G0022670-4D, Sspon.01G0027670-1A, Sspon.01G0027670-4D, Sspon.01G0036540-2C, Sspon.01G0036540-3D, Sspon.02G0009980-1A, Sspon.02G0009980-4D, Sspon.02G0010080-2D, Sspon.04G0030640-1C, Sspon.04G0035160-1D